Pathway: Virion - Ebolavirus, Lyssavirus and Morbillivirus - Rhinopithecus roxellana (golden snub-nosed monkey)
KEGG pathway rro03265
Organism: Rhinopithecus roxellana (golden snub-nosed monkey) (Eukaryotes > Animals > Mammals > Primates)
The steps and any description are KEGG's general ones. This genome's genes are matched to them by orthology.
Class: Genetic Information Processing > Information processing in viruses

Genes:
- NGFR (104659825): tumor necrosis factor receptor superfamily member 16 [K02583]
- CD46 (104664177): membrane cofactor protein isoform X1 [K04007]
- CHRNA1 (104654523): acetylcholine receptor subunit alpha [K04803]
- NCAM2 (104658720): neural cell adhesion molecule 2 isoform X1 [K06491]
- NCAM1 (104677367): neural cell adhesion molecule 1 isoform X9 [K06491]
- SLAMF1 (104660390): signaling lymphocytic activation molecule isoform X2 [K06536]
- 104679472: CD209 antigen isoform X1 [K06563]
- 104679474: CD209 antigen-like protein 2 isoform X2 [K06563]
- NECTIN4 (104665330): nectin-4 isoform X2 [K06593]
- ASGR1 (104673337): LOW QUALITY PROTEIN: asialoglycoprotein receptor 1 [K10063]
- NPC1 (104678048): Niemann-Pick C1 protein [K12385]
- FCGR2B (104670387): low affinity immunoglobulin gamma Fc region receptor II-b isoform X1 [K12560]
